Streptococcus suis GZ0565

Carbohydrate-active enzymes of this genome, by CAZy family (locus or protein name [GenBank protein]).
Taxonomy ID: 1307
Lineage: cellular organisms; Bacteria; Bacillati; Bacillota; Bacilli; Lactobacillales; Streptococcaceae; Streptococcus
Glycoside Hydrolases (GH) in 36 proteins; GlycosylTransferases (GT) in 28 proteins; Polysaccharide Lyases (PL) in 2 proteins; Carbohydrate Esterases (CE) in 2 proteins; Carbohydrate-Binding Modules (CBM) in 9 proteins

GH1
  BFP66_08490 [AOM75260.1]
  BFP66_00900 [AOM73880.1]
  BFP66_09870 [AOM75522.1]
  BFP66_08505 [AOM75263.1]
  BFP66_08545 [AOM75269.1]
  BFP66_06815 [AOM74944.1]
  BFP66_08555 [AOM75271.1]
  BFP66_04325 [AOM74497.1]
GH2
  BFP66_03810 [AOM74397.1]
GH3
  BFP66_03845 [AOM74404.1]
  BFP66_03850 [AOM74405.1]
GH4
  BFP66_09875 [AOM75689.1]
GH13
  BFP66_01045 [AOM73907.1]
  BFP66_07030 [AOM74985.1]
  BFP66_07025 [AOM74984.1]
GH20
  BFP66_08975 [AOM75353.1]
GH23
  BFP66_05075 [AOM74630.1]
GH25
  BFP66_02550 [AOM74164.1]
GH32
  BFP66_08405 [AOM75681.1]
  BFP66_03010 [AOM74247.1]
GH35
  BFP66_02205 [AOM74101.1]
GH36
  BFP66_07050 [AOM74989.1]
  BFP66_00860 [AOM73872.1]
GH38
  BFP66_08985 [AOM75355.1]
GH73
  BFP66_03235 (fragment) [AOM74289.1]
GH77
  BFP66_10100 [AOM75560.1]
  BFP66_01895 [AOM74057.1]
GH85+CBM32
  BFP66_09000 [AOM75358.1]
GH88
  BFP66_03580 [AOM74355.1]
GH92
  BFP66_08995 [AOM75357.1]
GH125
  BFP66_08990 [AOM75356.1]
GH170
  BFP66_09865 [AOM75521.1]
GT2
  Cps9H (fragment) [ABM63322.1]
  BFP66_04840 [AOM74588.1]
  BFP66_03250 [AOM74292.1]
  BFP66_06320 [AOM74857.1]
  BFP66_03285 [AOM74299.1]
  BFP66_08820 [AOM75323.1]
  BFP66_03300 [AOM74302.1]
  BFP66_10160 [AOM75572.1]
  BFP66_09790 [AOM75506.1]
  BFP66_06325 [AOM75665.1]
GT4
  BFP66_03295 [AOM74301.1]
  BFP66_03245 [AOM74291.1]
  BFP66_03290 [AOM74300.1]
  BFP66_02860 [AOM74220.1]
  BFP66_02855 [AOM74219.1]
GT5
  BFP66_04795 [AOM74579.1]
GT8
  BFP66_03280 [AOM74298.1]
GT28
  BFP66_02320 [AOM75634.1]
GT35
  maltodextrin phosphorylase (fragment) [ACX71228.1]
  BFP66_01900 [AOM74058.1]
  BFP66_06615 [AOM74910.1]
GT51
  BFP66_00640 [AOM73829.1]
  BFP66_09305 [AOM75415.1]
  BFP66_01970 [AOM74070.1]
GT119
  BFP66_02565 [AOM74167.1]
  BFP66_06910 [AOM74963.1]
GTnc
  BFP66_03310 [AOM74304.1]
  BFP66_06305 [AOM74854.1]
PL12
  BFP66_03610 [AOM75646.1]
CE4
  BFP66_07485 [AOM75070.1]
CE9
  BFP66_03385 [AOM74319.1]
CBM32+GH16+GH20
  BFP66_06160 [AOM74827.1]
CBM48+GH13
  BFP66_04790 [AOM74578.1]
CBM50
  BFP66_10245 [AOM75587.1]
  BFP66_01040 [AOM73906.1]
CBM50+CBM50
  BFP66_00985 [AOM73895.1]
CBM68+CBM48+GH13
  BFP66_10130 [AOM75566.1]
CBM70+PL8
  BFP66_03605 [AOM74360.1]